Protoheme biosynthesis in Calypte anna

Class: Porphyrin-containing compound metabolism. Proteins placed by automatic annotation (unreviewed entries).

Sub-pathway: protoheme from protoporphyrin-IX
Step 1 of 1: protoporphyrin ferrochelatase (EC 4.98.1.1). Genes: N300_13232 (A0A091IKL4)
  heme b + 2 H(+) = protoporphyrin IX + Fe(2+) [RHEA:22584]
